Polynucleobacter sp. MWH-UH25E
==============================

Carbohydrate-active enzymes of this genome, by CAZy family (locus or protein name [GenBank protein]).
Taxonomy ID: 1855616
Lineage: cellular organisms; Bacteria; Pseudomonadati; Pseudomonadota; Betaproteobacteria; Burkholderiales; Burkholderiaceae; Polynucleobacter; unclassified Polynucleobacter
Glycoside Hydrolases (GH) in 9 proteins; GlycosylTransferases (GT) in 27 proteins; Carbohydrate Esterases (CE) in 1 proteins; Carbohydrate-Binding Modules (CBM) in 1 proteins

GH3 (1): ICV39_02205 (NagZ) [QWD62452.1]
GH23 (5): ICV39_08545 [QWD61784.1]; ICV39_08175 [QWD61718.1]; ICV39_03315 [QWD62652.1]; ICV39_05255 [QWD61203.1]; ICV39_01960 [QWD62405.1]
GH33 (1): ICV39_09135 [QWD61893.1]
GH102 (1): ICV39_00870 [QWD62201.1]
GH103 (1): ICV39_02600 [QWD63041.1]
GT2 (7): ICV39_01635 [QWD62345.1]; ICV39_09725 [QWD61999.1]; ICV39_01720 [QWD62360.1]; ICV39_09005 [QWD61869.1]; ICV39_02310 [QWD62471.1]; ICV39_09720 [QWD61998.1]; ICV39_09815 [QWD62015.1]
GT4 (3): ICV39_01775 [QWD62371.1]; ICV39_05095 [QWD62983.1]; ICV39_01755 (fragment) [QWD62367.1]
GT9 (4): ICV39_05910 [QWD61320.1]; ICV39_09730 [QWD62000.1]; ICV39_04315 (WaaF) [QWD62839.1]; ICV39_01400 (WaaC) [QWD62300.1]
GT19 (1): ICV39_05790 (LpxB) [QWD61297.1]
GT28 (1): ICV39_00955 (MurG) [QWD62216.1]
GT30 (1): ICV39_04440 [QWD62863.1]
GT51 (2): ICV39_01215 (MtgA) [QWD62266.1]; ICV39_00505 [QWD62136.1]
GT83 (1): ICV39_02320 [QWD62473.1]
GT104 (1): ICV39_02215 (EarP) [QWD62454.1]
GT119 (2): ICV39_00950 (FtsW) [QWD62215.1]; ICV39_03185 (RodA) [QWD62630.1]
GTnc (4): ICV39_01750 [QWD62366.1]; ICV39_01365 [QWD63028.1]; ICV39_01425 [QWD62304.1]; ICV39_01740 [QWD62364.1]
CE11 (1): ICV39_00990 [QWD62223.1]
CBM50 (1): ICV39_06640 [QWD63101.1]